# Polyketide sugar unit biosynthesis - Rothia dentocariosa
KEGG pathway rdn00523
Organism: Rothia dentocariosa (Prokaryotes > Bacteria > Actinomycetota > Rothia)
Projected from a reference pathway through KEGG orthologs, so not all of it need apply to this organism.
Class: Metabolism > Metabolism of terpenoids and polyketides

dTDP-L-Rha biosynthesis, Glc-1P => dTDP-L-Rha (module M00793, complete in this genome):
(1) D-Glucose 1-phosphate => dTDP-glucose. dTTP + D-Glucose 1-phosphate <=> Diphosphate + dTDP-glucose (R02328, EC 2.7.7.24). Catalysed by glucose-1-phosphate thymidylyltransferase: rfbA (HMPREF0733_11435).
(2) dTDP-glucose => dTDP-4-oxo-6-deoxy-D-glucose. dTDP-glucose <=> dTDP-4-oxo-6-deoxy-D-glucose + H2O (R06513, EC 4.2.1.46). Catalysed by dTDP-glucose 4,6-dehydratase: rfbB (HMPREF0733_11436).
(3) dTDP-4-oxo-6-deoxy-D-glucose <=> dTDP-4-dehydro-beta-L-rhamnose (R06514, EC 5.1.3.13). Catalysed by dTDP-4-dehydrorhamnose 3,5-epimerase/reductase: rfbD (HMPREF0733_11437).
(4) dTDP-4-dehydro-beta-L-rhamnose => dTDP-L-rhamnose. dTDP-L-rhamnose + NADP+ <=> dTDP-4-dehydro-beta-L-rhamnose + NADPH + H+ (R02777, EC 1.1.1.133). Catalysed by dTDP-4-dehydrorhamnose 3,5-epimerase/reductase: rfbD.

Modules complete in this genome:
- dTDP-L-Rha biosynthesis, Glc-1P => dTDP-L-Rha (M00793)
